Organism: Caenorhabditis nigoni. Proteins placed by automatic annotation (unreviewed entries).

Sub-pathway: CDP-diacylglycerol from sn-glycerol 3-phosphate
Step 3 of 3: phosphatidate cytidylyltransferase (EC 2.7.7.41). Genes: Cni-cdgs-1 (B9Z55_014879, A0A2G5U7P3), Cni-Y71F9B.2 (B9Z55_000971, A0A2G5VVR9)
  a 1,2-diacyl-sn-glycero-3-phosphate + CTP + H(+) = a CDP-1,2-diacyl-sn-glycerol + diphosphate [RHEA:16229]

Pathway: CDP-diacylglycerol biosynthesis (phospholipid metabolism) in Caenorhabditis nigoni.
